Heme biosynthesis in Ligilactobacillus salivarius

Genome GCF_900094615.1 (Bacilli); 2 of 14 orthologous groups present.

- GlnS, Glutamyl-tRNA synthetase (COG0008; EC 6.1.1.17): BQ1177_RS01635 (WP_003700687.1, 495 aa)
  tRNA(Glu) + L-glutamate + ATP = L-glutamyl-tRNA(Glu) + AMP + diphosphate
- FldA, Protoporphyrinogen IX dehydrogenase (menaquionone) (COG0716; EC 1.3.5.3): BQ1177_RS00030 (WP_081512124.1, 189 aa), BQ1177_RS01785 (WP_004564311.1, 151 aa), BQ1177_RS04110 (WP_087118479.1, 190 aa), BQ1177_RS04915 (WP_034982275.1, 156 aa)
  protoporphyrinogen IX + 3 a quinone = protoporphyrin IX + 3 a quinol
Not found in this genome: HemA (COG0373), HemL (COG0001), HemB (COG0113), HemC (COG0181), HemD (COG1587), HemE (COG0407), HemF (COG0408), HemN (COG0635), HemY (COG1232), HemJ (COG1981), HemH (COG0276), CysG2 (COG1648)
